Cobalamine/B12 biosynthesis in Aerococcus Group 1 ACS-120-V-Col10a

Genome GCF_000193205.1 (Bacilli); 16 of 24 orthologous groups present.

- CysG, Uroporphyrinogen-III C-methyltransferase (COG0007; EC 2.1.1.107): HMPREF9243_RS08165 (WP_013669125.1, 336 aa)
  uroporphyrinogen III + 2 S-adenosyl-L-methionine = precorrin-2 + 2 S-adenosyl-L-homocysteine + H(+)
- CobF, Precorrin-2 methylase (COG2243; EC 2.1.1.130): HMPREF9243_RS08155 (WP_013669173.1, 235 aa)
  precorrin-2 + S-adenosyl-L-methionine = precorrin-3A + S-adenosyl-L-homocysteine + H(+)
- CobJ, Precorrin-3B methylase (COG1010; EC 2.1.1.131): HMPREF9243_RS08175 (WP_013668920.1, 246 aa)
  precorrin-3B + S-adenosyl-L-methionine = precorrin-4 + S-adenosyl-L-homocysteine + 3 H(+)
- CobM, Precorrin-4 methylase (COG2875; EC 2.1.1.133;EC 2.1.1.271): HMPREF9243_RS08190 (WP_013669112.1, 250 aa)
  precorrin-4 + S-adenosyl-L-methionine = precorrin-5 + S-adenosyl-L-homocysteine; Co-precorrin-4 + S-adenosyl-L-methionine = Co-precorrin-5A + S-adenosyl-L-homocysteine + H(+)
- CobK, Precorrin-6x reductase (COG2099; EC 1.3.1.54): HMPREF9243_RS08170 (WP_013668843.1, 275 aa)
  precorrin-6B + NADP(+) = precorrin-6A + NADPH + 2 H(+)
- CobL, Precorrin-6B methylase 1 (COG2241; EC 2.1.1.132): HMPREF9243_RS08200 (WP_013668897.1, 208 aa)
  precorrin-6B + 2 S-adenosyl-L-methionine = precorrin-8X + 2 S-adenosyl-L-homocysteine + CO2 + 3 H(+)
- CobL, Precorrin-6B methylase 2 (COG2242; EC 2.1.1.132): HMPREF9243_RS08195 (WP_013670094.1, 184 aa)
  precorrin-6B + 2 S-adenosyl-L-methionine = precorrin-8X + 2 S-adenosyl-L-homocysteine + CO2 + 3 H(+)
- CobB, Cobyrinic acid a,c-diamide synthase (COG1797; EC 6.3.5.9;EC6.3.5.11): HMPREF9243_RS08215 (WP_013669575.1, 462 aa)
  hydrogenobyrinate + 2 L-glutamine + 2 ATP + 2 H2O = hydrogenobyrinate a,c-diamide + 2 L-glutamate + 2 ADP + 2 phosphate + 2 H(+); cob(II)yrinate + 2 L-glutamine + 2 ATP + 2 H2O = cob(II)yrinate a,c diamide + 2 L-glutamate + 2 ADP + 2 phosphate + 2 H(+)
- PduO, Cob(II)alamin adenosyltransferase (COG2096; EC 2.5.1.17): HMPREF9243_RS01940 (WP_013669936.1, 197 aa), HMPREF9243_RS08145 (WP_013668501.1, 186 aa)
  (1) 2 cob(II)alamin + reduced [electron-transfer flavoprotein] + 2 ATP = 2 adenosylcob(III)alamin + 2 triphosphate + oxidized [electron-transfer flavoprotein] + 3 H(+). (2) 2 cob(II)yrinate a,c diamide + reduced [electron-transfer flavoprotein] + 2 ATP = 2 adenosylcob(III)yrinate a,c-diamide + 2 triphosphate + oxidized [electron-transfer flavoprotein] + 3 H(+)
- CobQ, Cobyric acid synthase (COG1492; EC 6.3.5.10): HMPREF9243_RS08150 (WP_013670131.1, 502 aa)
  adenosylcob(III)yrinate a,c-diamide + 4 L-glutamine + 4 ATP + 4 H2O = adenosylcob(III)yrate + 4 L-glutamate + 4 ADP + 4 phosphate + 4 H(+)
- CbiB, Cobalamin biosynthesis protein CobD/CbiB (COG1270; EC 6.3.1.10): HMPREF9243_RS08235 (WP_013668657.1, 316 aa)
  (1) (R)-1-aminopropan-2-yl phosphate + adenosylcob(III)yrate + ATP = adenosylcob(III)inamide phosphate + ADP + phosphate + H(+). (2) (R)-1-aminopropan-2-ol + adenosylcob(III)yrate + ATP = adenosylcob(III)inamide + ADP + phosphate + H(+)
- CobU, Adenosyl cobinamide kinase/adenosyl cobinamide phosphate guanylyltransferase (COG2087; EC 2.7.7.62;EC 2.7.1.156): HMPREF9243_RS08255 (WP_013669642.1, 195 aa)
  adenosylcob(III)inamide phosphate + GTP + H(+) = adenosylcob(III)inamide-GDP + diphosphate; (1) adenosylcob(III)inamide + GTP = adenosylcob(III)inamide phosphate + GDP + H(+). (2) adenosylcob(III)inamide + ATP = adenosylcob(III)inamide phosphate + ADP + H(+)
- CobS, Cobalamin synthase CobS (adenosylcobinamide-GDP ribazoletransferase) (COG0368; EC 2.7.8.26): HMPREF9243_RS08250 (WP_013669903.1, 253 aa)
  (1) alpha-ribazole + adenosylcob(III)inamide-GDP = adenosylcob(III)alamin + GMP + H(+). (2) alpha-ribazole 5'-phosphate + adenosylcob(III)inamide-GDP = adenosylcob(III)alamin 5'-phosphate + GMP + H(+)
- CbiK, Cobalamin biosynthesis protein CbiK, Co2+ chelatase (COG4822; EC 4.99.1.3): HMPREF9243_RS08160 (WP_013669935.1, 261 aa)
  (1) Co-sirohydrochlorin + 2 H(+) = sirohydrochlorin + Co(2+). (2) Co-precorrin-2 + 3 H(+) = precorrin-2 + Co(2+)
- CbiG, Cobalt-precorrin 5A hydrolase (COG2073; EC 3.7.1.12): HMPREF9243_RS08180 (WP_041706226.1, 118 aa), HMPREF9243_RS08185 (WP_041706228.1, 282 aa)
  Co-precorrin-5A + H2O = Co-precorrin-5B + acetaldehyde + H(+)
- CbiD, Cobalt-precorrin-5B methyltransferase (COG1903; EC 2.1.1.195): HMPREF9243_RS08205 (WP_013669919.1, 375 aa)
  Co-precorrin-5B + S-adenosyl-L-methionine = Co-precorrin-6A + S-adenosyl-L-homocysteine
Not found in this genome: CobH (COG2082), CobN (COG1429), CobT2 (COG4547), BtuR (COG2109), CobY (COG2266), SirB (COG2138), CobT (COG2038), CbiZ (COG1865)
